Organism: Oryza sativa ssp. indica
Source: MapMan bin assignment (PLAZA 5.0)

Subgroup 1 (3):
OsR498G1119716500.01, OsR498G0510843600.01, OsR498G0408795300.01

Subgroup 2 (17):
OsR498G0101902000.01, OsR498G0102576500.01, OsR498G0202850700.01, OsR498G0202989000.01, OsR498G0202989400.01, OsR498G0202989800.01, OsR498G0202990800.01, OsR498G0202991600.01, OsR498G0203145000.01, OsR498G0204364800.01, OsR498G0409468600.01, OsR498G0613221500.01, OsR498G0613225000.01, OsR498G0713374900.01, OsR498G0714696400.01, OsR498G0815837200.01, OsR498G0917002400.01

Subgroup 3 (2):
OsR498G0713723400.01, OsR498G1221050600.01

MapMan bin: Protein modification > phosphorylation > TKL protein kinase superfamily > LRR-X protein kinase families
Identifier: 18.4.1.10
Parent bin: Protein modification > phosphorylation > TKL protein kinase superfamily
Child terms with annotated genes: Protein modification > phosphorylation > TKL protein kinase superfamily > LRR-X protein kinase families > protein kinase (LRR-Xa) (3); Protein modification > phosphorylation > TKL protein kinase superfamily > LRR-X protein kinase families > protein kinase (LRR-Xb) (17); Protein modification > phosphorylation > TKL protein kinase superfamily > LRR-X protein kinase families > protein kinase (LRR-Xc) (2)
